# ADD2
Organism: Homo sapiens
Evidence: text mining, prediction, high-throughput screens or automatic expansion of pathway diagrams; not curated as such by hand
Identifier: P35612
Protein name: Beta-adducin

Text-mined or predicted regulation:
CDK2 (Cyclin-dependent kinase 2) acts on ADD2 [NetworKIN; PMID 17570479]
MAPK8 (Mitogen-activated protein kinase 8) acts on ADD2 [NetworKIN; PMID 17570479]
MAPK9 (Mitogen-activated protein kinase 9) acts on ADD2 [NetworKIN; PMID 17570479]
PPP1R1B (Protein phosphatase 1 regulatory subunit 1B) acts on ADD2 [REACH, Sparser; PMID 26639316]
RPS6KA1 (Ribosomal protein S6 kinase alpha-1) acts on ADD2 [NetworKIN; PMID 17570479]
Transcription factors without a cited paper, each regulates transcription of ADD2: CEBPA, E2F1, EGR1, ESR1, ETS1, FOS, GATA3, SPI1, STAT1, TFAP2C, TP53 [PAZAR, DoRothEA confidence D]; CTCF, FOXA1 [ENCODE-distal, PAZAR, DoRothEA confidence D]; EP300, FOXA2, HDAC2, HEY1, HNF4A, HNF4G, RAD21, RFX5, SP1, TCF4 [ENCODE-distal]; HOXA9, MAFG, MEIS2, NFE2L1, PBX2 [ReMap, DoRothEA confidence D]
Phosphorylation at Ser535 by PRKCZ [PhosphoNetworks]
Phosphorylation at Ser713 by PPP1R1B [REACH, Sparser; PMID 26639316]
Phosphorylation at Ser718 by PRKCA [PhosphoNetworks]